# dilated cardiomyopathy 1JJ

Organism: Mus musculus
Source: Rat Genome Database disease ontology annotations
Evidence codes: ISO sequence orthology

A dilated cardiomyopathy that has material basis in mutation in the LAMA4 gene on chromosome 6q21.

Genes annotated directly (1):
- Lama4 (laminin, alpha 4): ISO from OMIM; ISO from ClinVar PMID:16199547

Identifier: DOID:0110438
Synonyms: CMD1JJ; LAMA4-RELATED CONDITION
Parent terms: is a autosomal dominant disease; is a dilated cardiomyopathy
